EMBL GEMs Thermodesulfobacterium hveragerdense DSM 12571: Riboflavin metabolism
Organism: Thermodesulfobacterium hveragerdense DSM 12571
3 reactions and 3 genes.
The model file names no subsystems; reactions are grouped by the subsystem or pathway that their identifiers have in BiGG, VMH, KEGG or MetaCyc, so a group may be only a fragment of its pathway.

1. ACP1 FMN (ACP1_FMN), EC 3.1.3.2
   FMN + H2O => Phosphate + Riboflavin  (cytosol)
   Genes: WP_028841592.1

2. GTP cyclohydrolase II (GTPCII)
   GTP + 3 H2O => Formate + 2 H+ + Diphosphate + 2 5 Diamino 6 hydroxy 4 5 phosphoribosylamino pyrimidine  (cytosol)
   Genes: WP_028840943.1

3. Diaminohydroxyphosphoribosylaminopyrimidine deaminase (DHPPDA)
   H+ + H2O + 2 5 Diamino 6 hydroxy 4 5 phosphoribosylamino pyrimidine => 5-Amino-6-(5'-phosphoribosylamino)uracil + Ammonium  (cytosol)
   Genes: WP_051173113.1

Genes: WP_028841592.1, WP_051173113.1, WP_028840943.1